L-leucine biosynthesis in Klenkia taihuensis

Class: Amino-acid biosynthesis. Proteins placed by automatic annotation (unreviewed entries).

Sub-pathway: L-leucine from 3-methyl-2-oxobutanoate
Step 1 of 4: 2-isopropylmalate synthase (EC 2.3.3.13). Genes: leuA (SAMN05661030_2117, A0A1I1NGH3)
  3-methyl-2-oxobutanoate + acetyl-CoA + H2O = (2S)-2-isopropylmalate + CoA + H(+) [RHEA:21524]
Step 2 of 4: 3-isopropylmalate dehydratase (EC 4.2.1.33). Genes: leuD (SAMN05661030_1471, A0A1I1KLV9), leuC (SAMN05661030_1470, A0A1I1KMC7)
  (2R,3S)-3-isopropylmalate = (2S)-2-isopropylmalate [RHEA:32287]
Step 3 of 4: 3-isopropylmalate dehydrogenase (EC 1.1.1.85). Genes: leuB (SAMN05661030_1453, A0A1I1KKN3)
  (2R,3S)-3-isopropylmalate + NAD(+) = 4-methyl-2-oxopentanoate + CO2 + NADH [RHEA:32271]
Step 4 of 4: branched-chain-amino-acid transaminase (EC 2.6.1.42). Genes: SAMN05661030_1567 (A0A1I1KZ87)
  L-leucine + 2-oxoglutarate = 4-methyl-2-oxopentanoate + L-glutamate [RHEA:18321]
  L-isoleucine + 2-oxoglutarate = (S)-3-methyl-2-oxopentanoate + L-glutamate [RHEA:24801]
  L-valine + 2-oxoglutarate = 3-methyl-2-oxobutanoate + L-glutamate [RHEA:24813]
